FoF1-type ATP synthase in Pengzhenrongella sicca LRZ-2

Genome GCF_017569225.1 (Actinomycetota); 8 of 12 orthologous groups present.

- AtpA, FoF1-type ATP synthase, alpha subunit (COG0056; EC 7.1.2.2): J4E96_RS15665 (WP_227422998.1, 541 aa)
- AtpD, FoF1-type ATP synthase, beta subunit (COG0055; EC 7.1.2.2): J4E96_RS15655 (WP_227422996.1, 492 aa)
- AtpG, FoF1-type ATP synthase, gamma subunit (COG0224; EC 7.1.2.2): J4E96_RS15660 (WP_227422997.1, 298 aa)
- AtpH, FoF1-type ATP synthase, delta subunit (COG0712; EC 7.1.2.2): J4E96_RS15670 (WP_227422999.1, 270 aa)
- AtpC, FoF1-type ATP synthase, epsilon subunit (COG0355; EC 7.1.2.2): J4E96_RS15650 (WP_227422995.1, 92 aa)
- AtpB, FoF1-type ATP synthase, membrane subunit a (COG0356; EC 7.1.2.2): J4E96_RS15685 (WP_227423002.1, 285 aa)
- AtpF, FoF1-type ATP synthase, membrane subunit b or b' (COG0711; EC 7.1.2.2): J4E96_RS15675 (WP_227423000.1, 195 aa)
- AtpE, FoF1-type ATP synthase, membrane subunit c/Archaeal/vacuolar-type H+-ATPase, subunit K (COG0636; EC 7.1.2.2): J4E96_RS15680 (WP_227423001.1, 76 aa)
Not found in this genome: AtpI (COG3312), AtpZ (COG5336), Atp1 (COG5756), AtpR (COG5757)
